Glutathione metabolism in unclassified Christensenellaceae-Catabacteriaceae (metagenomic species pangenome msp_1485)
Subsystem of Gut microbiome atlas model msp_1485, a genome-scale metabolic model of unclassified Christensenellaceae-Catabacteriaceae (metagenomic species pangenome msp_1485). It holds 3 reactions.
The model file names no subsystems; reactions are grouped by the subsystem or pathway that their identifiers have in BiGG, VMH, KEGG or MetaCyc, so a group may be only a fragment of its pathway.

1. Isocitrate:NADP+ oxidoreductase (decarboxylating) (rxn00198), EC 1.1.1.42
   NADP + Isocitrate => NADPH + CO2 + 2-Oxoglutarate  (cytosol)

2. glutathione hydralase (periplasmic) (rxn00350), EC 2.3.2.2, 3.4.11.4
   H2O + GSH <=> L-Glutamate + Cys-Gly  (cytosol)

3. membrane alanyl aminopeptidase (rxn00650), EC 3.4.11.2, 3.4.11.1, 3.4.11.23, 3.4.13.3
   H2O + Cys-Gly <=> Glycine + L-Cysteine  (cytosol)